Malonyl-CoA biosynthesis in Rhodopseudomonas pseudopalustris

Class: Lipid metabolism. Proteins placed by automatic annotation (unreviewed entries).

Sub-pathway: malonyl-CoA from acetyl-CoA
Step 1 of 1: biotin carboxylase (EC 6.3.4.14). Genes: SAMN05444123_11060 (A0A1H8VZH7)
  N(6)-biotinyl-L-lysyl-[protein] + hydrogencarbonate + ATP = N(6)-carboxybiotinyl-L-lysyl-[protein] + ADP + phosphate + H(+) [RHEA:13501]
Step 1 of 1: acetyl-CoA carboxytransferase (EC 2.1.3.15). Genes: accD (SAMN05444123_101562, A0A1H8MJU9), accA (SAMN05444123_101660, A0A1H8MSE4)
  N(6)-carboxybiotinyl-L-lysyl-[protein] + acetyl-CoA = N(6)-biotinyl-L-lysyl-[protein] + malonyl-CoA [RHEA:54728]
